Organism: Rattus norvegicus (translated from human by orthology)
Evidence: text mining, prediction, high-throughput screens or automatic expansion of pathway diagrams; not curated as such by hand

Text-mined or predicted regulation:
- Transcription factors without a cited paper, each regulates transcription of [this gene product]: A0A8I5ZMQ8, Egr1, Ets1, Fos, Tal1, Tfap2c [PAZAR, DoRothEA confidence D]

Target: A0A8I6A8M8
Identifier: A0A8I6A8M8